# Glycolysis / Gluconeogenesis - Thermococcus aggregans
KEGG pathway tagg00010
Organism: Thermococcus aggregans (Prokaryotes > Archaea > Methanobacteriota > Thermococcus)
Derived from the reference map by orthology, which does not show that the pathway is active here.
Only part of this genome's gene assignments is listed here.
Class: Metabolism > Carbohydrate metabolism

Glycolysis is the process of converting glucose into pyruvate and generating small amounts of ATP (energy) and NADH (reducing power). It is a central pathway that produces important precursor metabolites: six-carbon compounds of glucose-6P and fructose-6P and three-carbon compounds of glycerone-P, glyceraldehyde-3P, glycerate-3P, phosphoenolpyruvate, and pyruvate. Acetyl-CoA, another important precursor metabolite, is produced by oxidative decarboxylation of pyruvate. When the enzyme genes of this pathway are examined in completely sequenced genomes, the reaction steps of three-carbon compounds from glycerone-P to pyruvate form a conserved core module, which is found in almost all organisms and which sometimes contains operon structures in bacterial genomes. Gluconeogenesis is a synthesis pathway of glucose from noncarbohydrate precursors. It is essentially a reversal of glycolysis with minor variations of alternative paths.

## Glycolysis (Embden-Meyerhof pathway), glucose => pyruvate (module M00001, complete in this genome)
1. alpha-D-Glucose => alpha-D-Glucose 6-phosphate. Reaction R01786 or R02189 or R09085.
2. alpha-D-Glucose 6-phosphate <=> D-Fructose 6-phosphate (R13199, EC 5.3.1.9). Catalysed by glucose-6-phosphate isomerase, archaeal: pgiA (NF865_09040).
3. D-Fructose 6-phosphate => D-Fructose 1,6-bisphosphate. Reaction R00756 or R05805.
4. D-Fructose 1,6-bisphosphate <=> Glycerone phosphate + D-Glyceraldehyde 3-phosphate (R01068, EC 4.1.2.13). Catalysed by fructose-bisphosphate aldolase, class I: fba (NF865_06755).
5. Glycerone phosphate <=> D-Glyceraldehyde 3-phosphate. D-Glyceraldehyde 3-phosphate <=> Glycerone phosphate (R01015, EC 5.3.1.1). Catalysed by triosephosphate isomerase (TIM): tpiA (NF865_05600).
6. D-Glyceraldehyde 3-phosphate <=> 3-Phospho-D-glyceroyl phosphate. Reaction R01061 or R01063.
7. 3-Phospho-D-glyceroyl phosphate <=> 3-Phospho-D-glycerate. ATP + 3-Phospho-D-glycerate <=> ADP + 3-Phospho-D-glyceroyl phosphate (R01512, EC 2.7.2.3). Catalysed by phosphoglycerate kinase: pgk (NF865_06670).
Alternative to steps 6-7: D-Glyceraldehyde 3-phosphate => 3-Phospho-D-glycerate. D-Glyceraldehyde 3-phosphate + H2O + 2 Oxidized ferredoxin <=> 3-Phospho-D-glycerate + 2 H+ + 2 Reduced ferredoxin (R07159, EC 1.2.7.6). Catalysed by glyceraldehyde-3-phosphate dehydrogenase (ferredoxin): gor (NF865_05605).
8. 3-Phospho-D-glycerate <=> 2-Phospho-D-glycerate. 2-Phospho-D-glycerate <=> 3-Phospho-D-glycerate (R01518, EC 5.4.2.12). Catalysed by 2,3-bisphosphoglycerate-independent phosphoglycerate mutase: NF865_04855.
9. 2-Phospho-D-glycerate <=> Phosphoenolpyruvate. Reaction R00658.
10. Phosphoenolpyruvate => Pyruvate. ATP + Pyruvate <=> ADP + Phosphoenolpyruvate (R00200, EC 2.7.1.40). Catalysed by pyruvate kinase: pyk (NF865_00350).

## Further reactions
Pyruvate <=> Acetyl-CoA. 2 Reduced ferredoxin + Acetyl-CoA + CO2 + 2 H+ <=> 2 Oxidized ferredoxin + Pyruvate + CoA (R01196, EC 1.2.7.1). Catalysed by pyruvate ferredoxin oxidoreductase alpha subunit: porA (NF865_04245); pyruvate ferredoxin oxidoreductase beta subunit: porB (NF865_04240); pyruvate ferredoxin oxidoreductase delta subunit: porD (NF865_04250).
alpha-D-Glucose 6-phosphate <=> beta-D-Glucose 6-phosphate (R02739, EC 5.3.1.9). Catalysed by glucose-6-phosphate isomerase, archaeal: pgiA.
alpha-D-Glucose 6-phosphate <=> beta-D-Fructose 6-phosphate (R02740, EC 5.3.1.9). Catalysed by glucose-6-phosphate isomerase, archaeal: pgiA.
Pyruvate <=> Phosphoenolpyruvate. ATP + Pyruvate + H2O <=> AMP + Phosphoenolpyruvate + Orthophosphate (R00199, EC 2.7.9.2). Catalysed by pyruvate, water dikinase: ppsA (NF865_01435).
Acetyl-CoA => Acetate. ATP + Acetate + CoA <=> ADP + Acetyl-CoA + Orthophosphate (R00229, EC 6.2.1.13). Catalysed by acetate---CoA ligase (ADP-forming) subunit alpha: NF865_06975.
D-Glucose 1-phosphate <=> alpha-D-Glucose 6-phosphate (R00959, EC 5.4.2.2). Catalysed by phosphomannomutase / phosphoglucomutase: glmM (NF865_01550).

## Modules complete in this genome
Glycolysis, core module involving three-carbon compounds (M00002)
Gluconeogenesis, oxaloacetate => fructose-6P (M00003)
Glycolysis (Embden-Meyerhof pathway), glucose => pyruvate (M00001)
